Organism: Fructilactobacillus sanfranciscensis TMW 1.1304. Proteins placed by automatic annotation (unreviewed entries).

Sub-pathway: S-methyl-5-thio-alpha-D-ribose 1-phosphate from S-methyl-5'-thioadenosine (hydrolase route)
Step 1 of 2: adenosylhomocysteine nucleosidase (EC 3.2.2.9). Genes: mtnN (LSA_10000, G2KUE5)
  5'-deoxyadenosine + H2O = 5-deoxy-D-ribose + adenine [RHEA:29859]

Pathway: L-methionine biosynthesis via salvage pathway (amino-acid biosynthesis) in Fructilactobacillus sanfranciscensis TMW 1.1304.
